Organism: Pseudomonas cremoricolorata. Proteins placed by automatic annotation (unreviewed entries).

Member: D-glycero-beta-D-manno-heptose 1-phosphate adenylyltransferase (EC 2.7.7.70); D-glycero-beta-D-manno-heptose-7-phosphate kinase (EC 2.7.1.167). Genes: hldE (LK03_03375, A0A089Y916)
  D-glycero-beta-D-manno-heptose 1-phosphate + ATP + H(+) = ADP-D-glycero-beta-D-manno-heptose + diphosphate [RHEA:27465]
  D-glycero-beta-D-manno-heptose 7-phosphate + ATP = D-glycero-beta-D-manno-heptose 1,7-bisphosphate + ADP + H(+) [RHEA:27473]
Member: lipid IVA 3-deoxy-D-manno-octulosonic acid transferase (EC 2.4.99.12). Genes: LK03_03350 (A0A089Y911)
  lipid IVA (E. coli) + CMP-3-deoxy-beta-D-manno-octulosonate = alpha-Kdo-(2->6)-lipid IVA (E. coli) + CMP + H(+) [RHEA:28066]
Other members. Genes: LK03_04005 (A0A089WMT5)

Pathway: LPS core biosynthesis (bacterial outer membrane biogenesis) in Pseudomonas cremoricolorata.
